A KEGG organism pathway
Organism: Ciona intestinalis (yellow sea squirt) (Eukaryotes > Animals > other Chordates > Tunicates)
Projected from a reference pathway through KEGG orthologs, so not all of it need apply to this organism.

Reactions
Succinate + Quinone => Fumarate + Hydroquinone. Quinone + Succinate <=> Hydroquinone + Fumarate (R02164, EC 1.3.5.1). Catalysed by succinate dehydrogenase (ubiquinone) flavoprotein subunit: 100183000; succinate dehydrogenase (ubiquinone) iron-sulfur subunit: 100181830; succinate dehydrogenase (ubiquinone) cytochrome b560 subunit: 101242735.
Ubiquinone + NADH + H+ => Ubiquinol + NAD+. Ubiquinone + NADH + H+ + 4 H+ <=> Ubiquinol + NAD+ + 4 H+ (R11945, EC 7.1.1.2). Catalysed by NADH dehydrogenase (ubiquinone) Fe-S protein 1: 100185471; NADH dehydrogenase (ubiquinone) Fe-S protein 2: 100176138; NADH dehydrogenase (ubiquinone) Fe-S protein 3: 100183052; NADH dehydrogenase (ubiquinone) Fe-S protein 8: 100184026; NADH dehydrogenase (ubiquinone) flavoprotein 1: 100179486; NADH dehydrogenase (ubiquinone) flavoprotein 2: 100182655.
Ubiquinone + Succinate <=> Ubiquinol + Fumarate (R13223, EC 1.3.5.1). Catalysed by succinate dehydrogenase (ubiquinone) flavoprotein subunit: 100183000; succinate dehydrogenase (ubiquinone) iron-sulfur subunit: 100181830.

Other genes on the map
100177491: cytochrome b-c1 complex subunit Rieske, mitochondrial-like [K00411; EC 7.1.1.8]
100184295: ubiquinol-cytochrome c reductase cytochrome c1 subunit [K00413]
100177991: cytochrome b-c1 complex subunit 2, mitochondrial-like [K00415]
100187030: ubiquinol-cytochrome c reductase subunit 6 [K00416]
100182271: ubiquinol-cytochrome c reductase subunit 7 [K00417]
100180671: ubiquinol-cytochrome c reductase subunit 8 [K00418]
100176278: inorganic pyrophosphatase-like isoform X1 [K01507; EC 3.6.1.1]
100177870: F-type H+-transporting ATPase subunit b [K02127]
101243499: F-type H+-transporting ATPase subunit c [K02128]
100178344: F-type H+-transporting ATPase subunit f [K02130]
100178780: F-type H+-transporting ATPase subunit 6 [K02131]
ciatpsyna (445755): F-type H+-transporting ATPase subunit alpha [K02132]
100177133: ATP synthase subunit beta, mitochondrial [K02133; EC 7.1.2.2]
101243330: F-type H+-transporting ATPase subunit delta [K02134]
100186718: F-type H+-transporting ATPase subunit gamma [K02136]
100179838: F-type H+-transporting ATPase subunit O [K02137]
100176413: F-type H+-transporting ATPase subunit d [K02138]
100178823: V-type H+-transporting ATPase subunit H [K02144]
100184809: V-type proton ATPase catalytic subunit A-like [K02145; EC 7.1.2.2]
100187083: V-type H+-transporting ATPase subunit d [K02146]
100186335: V-type H+-transporting ATPase subunit B [K02147]
100185407: V-type H+-transporting ATPase subunit C [K02148]
100176424: V-type H+-transporting ATPase subunit D [K02149]
100178177: V-type H+-transporting ATPase subunit E [K02150]
100186035: V-type H+-transporting ATPase subunit F [K02151]
100176811: V-type H+-transporting ATPase subunit G [K02152]
100175987: V-type H+-transporting ATPase 16kDa proteolipid subunit [K02155]
100180555: protoheme IX farnesyltransferase, mitochondrial [K02257; EC 2.5.1.141]
100181516: cytochrome c oxidase assembly protein subunit 11 [K02258]
100179184: cytochrome c oxidase assembly protein COX15 homolog [K02259; EC 1.17.99.9]
100185391: cytochrome c oxidase assembly protein subunit 17 [K02260]
113474267: cytochrome c oxidase subunit 4 [K02263]
100181337: cytochrome c oxidase subunit 5a [K02264]
104266137: uncharacterized protein LOC104266137 [K02265]
100181796: cytochrome c oxidase subunit 6a [K02266]
100181913: V-type H+-transporting ATPase 21kDa proteolipid subunit [K03661]
101242403: V-type H+-transporting ATPase S1 subunit [K03662]
100182249: probable NADH dehydrogenase [K03885; EC 1.6.5.9]
100182853: NADH dehydrogenase (ubiquinone) Fe-S protein 4 [K03937]
100186511: NADH dehydrogenase (ubiquinone) Fe-S protein 6 [K03939]
100180061: NADH dehydrogenase (ubiquinone) 1 alpha subcomplex subunit 5 [K03949]
100179441: NADH dehydrogenase (ubiquinone) 1 alpha subcomplex subunit 6 [K03950]
100176555: NADH dehydrogenase (ubiquinone) 1 alpha subcomplex subunit 7 [K03951]
100185261: NADH dehydrogenase (ubiquinone) 1 alpha subcomplex subunit 8 [K03952]
100176100: NADH dehydrogenase (ubiquinone) 1 alpha subcomplex subunit 9 [K03953]
100183017: NADH dehydrogenase (ubiquinone) 1 alpha subcomplex subunit 10 [K03954]
100181042: NADH dehydrogenase (ubiquinone) 1 alpha/beta subcomplex 1, acyl-carrier protein [K03955]
100176872: NADH dehydrogenase (ubiquinone) 1 beta subcomplex subunit 5 [K03961]
100178719: NADH dehydrogenase (ubiquinone) 1 beta subcomplex subunit 6 [K03962]
100183394: NADH dehydrogenase (ubiquinone) 1 beta subcomplex subunit 7 [K03963]
100184020: NADH dehydrogenase (ubiquinone) 1 beta subcomplex subunit 8 [K03964]
100184111: NADH dehydrogenase (ubiquinone) 1 beta subcomplex subunit 9 [K03965]
100182566: NADH dehydrogenase (ubiquinone) 1 beta subcomplex subunit 10 [K03966]
100175877: NADH dehydrogenase (ubiquinone) 1 subunit C2 [K03968]
100184986: cytochrome c, somatic [K08738]
100185786: NADH dehydrogenase (ubiquinone) 1 beta subcomplex subunit 11 [K11351]
100175455: NADH dehydrogenase (ubiquinone) 1 alpha subcomplex subunit 12 [K11352]
101242590: NADH dehydrogenase (ubiquinone) 1 alpha subcomplex subunit 13 [K11353]

Name of this pathway: Oxidative phosphorylation - Ciona intestinalis (yellow sea squirt)
KEGG pathway cin00190
Class: Metabolism > Energy metabolism
